D-glycero-D-manno-heptose 7-phosphate biosynthesis in Mucilaginibacter achroorhodeus

Class: Carbohydrate biosynthesis. Proteins placed by automatic annotation (unreviewed entries).

Sub-pathway: D-glycero-alpha-D-manno-heptose 7-phosphate and D-glycero-beta-D-manno-heptose 7-phosphate from sedoheptulose 7-phosphate
Step 1 of 1: D-sedoheptulose-7-phosphate isomerase (EC 5.3.1.28). Genes: gmhA (FPZ42_00180, A0A563U8K8)
  2 D-sedoheptulose 7-phosphate = D-glycero-alpha-D-manno-heptose 7-phosphate + D-glycero-beta-D-manno-heptose 7-phosphate [RHEA:27489]
